A KEGG organism pathway
Organism: Kluyvera ascorbata (Prokaryotes > Bacteria > Enterobacteria > Kluyvera)
The steps and any description are KEGG's general ones. This genome's genes are matched to them by orthology.

[Genes]
  KATP_08020: ssDNA exonuclease RecJ [K07462; EC 3.1.-.-]
  ssb (KATP_42130): single-stranded DNA-binding protein [K03111]
  KATP_46210: hypothetical protein [K03111]
  recF (KATP_00030): DNA replication and repair protein RecF [K03629]
  recO (KATP_11060): DNA repair protein RecO [K03584]
  recR (KATP_33650): recombination protein RecR [K06187]
  recA (KATP_10070): protein RecA [K03553]
  KATP_44820: DNA polymerase I [K02335; EC 2.7.7.7]
  ruvA (KATP_17570): Holliday junction ATP-dependent DNA helicase RuvA [K03550]
  ruvB (KATP_17580): Holliday junction ATP-dependent DNA helicase RuvB [K03551; EC 5.6.2.4]
  ruvC (KATP_17560): crossover junction endodeoxyribonuclease RuvC [K01159; EC 3.1.21.10]
  recG (KATP_01120): ATP-dependent DNA helicase RecG [K03655; EC 5.6.2.4]
  KATP_35940: hypothetical protein [K03655; EC 5.6.2.4]
  recB (KATP_08750): RecBCD enzyme subunit RecB [K03582; EC 3.1.11.5]
  recC (KATP_08730): RecBCD enzyme subunit RecC [K03583; EC 3.1.11.5]
  recD (KATP_08760): RecBCD enzyme subunit RecD [K03581; EC 3.1.11.5]
  KATP_45530: hypothetical protein [K03581; EC 3.1.11.5]
  dnaE (KATP_36910): DNA-directed DNA polymerase [K02337; EC 2.7.7.7]
  dnaN_1 (KATP_00020): DNA polymerase III subunit beta [K02338; EC 2.7.7.7]
  dnaN_2 (KATP_46120): DNA polymerase III subunit beta [K02338; EC 2.7.7.7]
  KATP_33670: DNA polymerase III subunit gamma/tau [K02343; EC 2.7.7.7]
  holA (KATP_32320): DNA polymerase III subunit delta [K02340; EC 2.7.7.7]
  KATP_27710: DNA polymerase III subunit delta' [K02341; EC 2.7.7.7]
  KATP_36650: DNA polymerase III subunit epsilon [K02342; EC 2.7.7.7]
  KATP_17740: DNA polymerase III subunit theta [K02345; EC 2.7.7.7]
  KATP_40120: DNA polymerase III subunit chi [K02339; EC 2.7.7.7]
  KATP_39110: DNA polymerase III subunit psi [K02344; EC 2.7.7.7]
  priA (KATP_44270): primosomal protein N' [K04066; EC 5.6.2.4]
  priB (KATP_40830): primosomal replication protein N [K02686]
  KATP_33700: primosomal replication protein N'' [K04067]
  dnaT (KATP_39230): primosomal protein 1 [K02317]

Name of this pathway: Homologous recombination - Kluyvera ascorbata
KEGG pathway kas03440
Class: Genetic Information Processing > Replication and repair
